Organism: Methylobacterium tarhaniae. Proteins placed by automatic annotation (unreviewed entries).

Sub-pathway: succinyl-CoA from propanoyl-CoA
Step 1 of 3: propionyl-CoA carboxylase (EC 6.4.1.3). Genes: VQ03_01675 (A0A0J6TBN3)
  propanoyl-CoA + hydrogencarbonate + ATP = (S)-methylmalonyl-CoA + ADP + phosphate + H(+) [RHEA:23720]

Pathway: propanoyl-CoA degradation (metabolic intermediate metabolism) in Methylobacterium tarhaniae.
